Glycerolipid metabolism - Kosakonia cowanii
KEGG pathway kco00561
Organism: Kosakonia cowanii (Prokaryotes > Bacteria > Enterobacteria > Kosakonia)
The steps and any description are KEGG's general ones. This genome's genes are matched to them by orthology.
Class: Metabolism > Lipid metabolism

Acylglycerol degradation (module M00098, partly present)
1) Triacylglycerol => 1,2-Diacyl-sn-glycerol. Triacylglycerol + H2O <=> 1,2-Diacyl-sn-glycerol + Fatty acid (R02250, EC 3.1.1.3). Catalysed by triacylglycerol lipase: BWI95_13315.
2) 1,2-Diacyl-sn-glycerol => 1-Acylglycerol. 1,2-Diacyl-sn-glycerol + H2O <=> 1-Acylglycerol + Fatty acid (R02687, EC 3.1.1.3). Catalysed by triacylglycerol lipase: BWI95_13315.
3) 1-Acylglycerol => Glycerol. Reaction R01351. No gene is listed for this step.

Further reactions
  sn-Glycerol 3-phosphate => 1-Acyl-sn-glycerol 3-phosphate. sn-Glycerol 3-phosphate + Acyl-CoA <=> 1-Acyl-sn-glycerol 3-phosphate + CoA (R00851, EC 2.3.1.15). Catalysed by glycerol-3-phosphate O-acyltransferase: BWI95_04055.
  1-Acyl-sn-glycerol 3-phosphate => Phosphatidate. Phosphatidate + CoA <=> 1-Acyl-sn-glycerol 3-phosphate + Acyl-CoA (R02241, EC 2.3.1.51). Catalysed by 1-acyl-sn-glycerol-3-phosphate acyltransferase: BWI95_06675.
  Glycerol => sn-Glycerol 3-phosphate. ATP + Glycerol <=> ADP + sn-Glycerol 3-phosphate (R00847, EC 2.7.1.30). Catalysed by glycerol kinase: BWI95_01010.
  Acyl phosphate + sn-Glycerol 3-phosphate => 1-Acyl-sn-glycerol 3-phosphate. Acyl phosphate + sn-Glycerol 3-phosphate <=> 1-Acyl-sn-glycerol 3-phosphate + Orthophosphate (R12241, EC 2.3.1.275). Catalysed by acyl phosphate:glycerol-3-phosphate acyltransferase: BWI95_06855.
  1,2-Diacyl-sn-glycerol => Phosphatidate. ATP + 1,2-Diacyl-sn-glycerol <=> ADP + Phosphatidate (R02240, EC 2.7.1.107). Catalysed by diacylglycerol kinase (ATP): BWI95_04050.
  Digalactosyl-diacylglycerol => 1,2-Diacyl-3-beta-D-galactosyl-sn-glycerol. Digalactosyl-diacylglycerol + H2O <=> 1,2-Diacyl-3-beta-D-galactosyl-sn-glycerol + D-Galactose (R04470, EC 3.2.1.22). Catalysed by alpha-galactosidase: BWI95_11915.
  Glycerone => Glycerone phosphate. ATP + Glycerone <=> ADP + Glycerone phosphate (R01011, EC 2.7.1.29). Catalysed by glycerone kinase: BWI95_02905.
  D-Glycerate => 2-Phospho-D-glycerate. D-Glycerate + ATP <=> 2-Phospho-D-glycerate + ADP (R08572, EC 2.7.1.165). Catalysed by glycerate 2-kinase: BWI95_07070, BWI95_10175.
  Glycerol <=> D-Glyceraldehyde. Glycerol + NADP+ <=> D-Glyceraldehyde + NADPH + H+ (R01041, EC 1.1.1.2). Catalysed by alcohol dehydrogenase (NADP+): BWI95_13070.
